Terpenoid backbone biosynthesis - Eggerthella lenta
KEGG pathway ele00900
Organism: Eggerthella lenta (Prokaryotes > Bacteria > Actinomycetota > Eggerthella)
Derived from the reference map by orthology, which does not show that the pathway is active here.
Class: Metabolism > Metabolism of terpenoids and polyketides

Terpenoids, also known as isoprenoids, are a large class of natural products consisting of isoprene (C5) units. There are two biosynthetic pathways, the mevalonate pathway and the non-mevalonate pathway or the MEP/DOXP pathway, for the terpenoid building blocks: isopentenyl diphosphate (IPP) and dimethylallyl diphosphate (DMAPP). The action of prenyltransferases then generates higher-order building blocks: geranyl diphosphate (GPP), farsenyl diphosphate (FPP), and geranylgeranyl diphosphate (GGPP), which are the precursors of monoterpenoids (C10), sesquiterpenoids (C15), and diterpenoids (C20), respectively. Condensation of these building blocks gives rise to the precursors of sterols (C30) and carotenoids (C40). The MEP/DOXP pathway is absent in higher animals and fungi, but in green plants the MEP/DOXP and mevalonate pathways co-exist in separate cellular compartments. The MEP/DOXP pathway, operating in the plastids, is responsible for the formation of essential oil monoterpenes and linalyl acetate, some sesquiterpenes, diterpenes, and carotenoids and phytol. The mevalonate pathway, operating in the cytosol, gives rise to triterpenes, sterols, and most sesquiterpenes.

## C5 isoprenoid biosynthesis, non-mevalonate pathway (module M00096, partly present)
1. D-Glyceraldehyde 3-phosphate + Pyruvate <=> 1-Deoxy-D-xylulose 5-phosphate. Pyruvate + D-Glyceraldehyde 3-phosphate <=> 1-Deoxy-D-xylulose 5-phosphate + CO2 (R05636, EC 2.2.1.7). Catalysed by 1-deoxy-D-xylulose-5-phosphate synthase: Elen_2537.
2. 1-Deoxy-D-xylulose 5-phosphate => 2-C-Methyl-D-erythritol 4-phosphate. 2-C-Methyl-D-erythritol 4-phosphate + NADP+ <=> 1-Deoxy-D-xylulose 5-phosphate + NADPH + H+ (R05688, EC 1.1.1.267). Catalysed by 1-deoxy-D-xylulose-5-phosphate reductoisomerase: Elen_2469.
3. 2-C-Methyl-D-erythritol 4-phosphate => 4-(Cytidine 5'-diphospho)-2-C-methyl-D-erythritol. 2-C-Methyl-D-erythritol 4-phosphate + CTP <=> 4-(Cytidine 5'-diphospho)-2-C-methyl-D-erythritol + Diphosphate (R05633, EC 2.7.7.60). Catalysed by 2-C-methyl-D-erythritol 4-phosphate cytidylyltransferase: Elen_2235.
4. 4-(Cytidine 5'-diphospho)-2-C-methyl-D-erythritol => 2-Phospho-4-(cytidine 5'-diphospho)-2-C-methyl-D-erythritol. 4-(Cytidine 5'-diphospho)-2-C-methyl-D-erythritol + ATP <=> 2-Phospho-4-(cytidine 5'-diphospho)-2-C-methyl-D-erythritol + ADP (R05634, EC 2.7.1.148). Catalysed by 4-diphosphocytidyl-2-C-methyl-D-erythritol kinase: Elen_0089.
5. 2-Phospho-4-(cytidine 5'-diphospho)-2-C-methyl-D-erythritol => 2-C-Methyl-D-erythritol 2,4-cyclodiphosphate. 2-Phospho-4-(cytidine 5'-diphospho)-2-C-methyl-D-erythritol <=> 2-C-Methyl-D-erythritol 2,4-cyclodiphosphate + CMP (R05637, EC 4.6.1.12). Catalysed by 2-C-methyl-D-erythritol 2,4-cyclodiphosphate synthase: Elen_2234.
6. 2-C-Methyl-D-erythritol 2,4-cyclodiphosphate => 1-Hydroxy-2-methyl-2-butenyl 4-diphosphate. 2-C-Methyl-D-erythritol 2,4-cyclodiphosphate + 2 Reduced ferredoxin <=> 1-Hydroxy-2-methyl-2-butenyl 4-diphosphate + H2O + 2 Oxidized ferredoxin (R08689, EC 1.17.7.1). Catalysed by (E)-4-hydroxy-3-methylbut-2-enyl-diphosphate synthase: Elen_2465. Alternatively: 1-Hydroxy-2-methyl-2-butenyl 4-diphosphate + H2O + Oxidized flavodoxin <=> 2-C-Methyl-D-erythritol 2,4-cyclodiphosphate + Reduced flavodoxin (R10859, EC 1.17.7.3). Catalysed by (E)-4-hydroxy-3-methylbut-2-enyl-diphosphate synthase: Elen_2465.
7. 1-Hydroxy-2-methyl-2-butenyl 4-diphosphate => Isopentenyl diphosphate. 1-Hydroxy-2-methyl-2-butenyl 4-diphosphate + 2 Reduced ferredoxin + 2 H+ <=> Isopentenyl diphosphate + 2 Oxidized ferredoxin + H2O (R05884, EC 1.17.7.4). Catalysed by 4-hydroxy-3-methylbut-2-en-1-yl diphosphate reductase: Elen_1335.
8. Isopentenyl diphosphate <=> Dimethylallyl diphosphate. Reaction R01123. No gene is listed for this step.

## C10-C20 isoprenoid biosynthesis, bacteria (module M00364, partly present)
1. Dimethylallyl diphosphate + Isopentenyl diphosphate => Geranyl diphosphate. Dimethylallyl diphosphate + Isopentenyl diphosphate <=> Diphosphate + Geranyl diphosphate (R01658, EC 2.5.1.1). Catalysed by geranylgeranyl diphosphate synthase, type I: Elen_0577.
2. Geranyl diphosphate + Isopentenyl diphosphate => trans,trans-Farnesyl diphosphate. Geranyl diphosphate + Isopentenyl diphosphate <=> Diphosphate + trans,trans-Farnesyl diphosphate (R02003, EC 2.5.1.10). Catalysed by geranylgeranyl diphosphate synthase, type I: Elen_0577.
3. trans,trans-Farnesyl diphosphate + Isopentenyl diphosphate => Geranylgeranyl diphosphate. trans,trans-Farnesyl diphosphate + Isopentenyl diphosphate <=> Diphosphate + Geranylgeranyl diphosphate (R02061, EC 2.5.1.29). Catalysed by geranylgeranyl diphosphate synthase, type I: Elen_0577.

## Further reactions
* 1-Hydroxy-2-methyl-2-butenyl 4-diphosphate => Dimethylallyl diphosphate. Dimethylallyl diphosphate + 2 Oxidized ferredoxin + H2O <=> 1-Hydroxy-2-methyl-2-butenyl 4-diphosphate + 2 Reduced ferredoxin + 2 H+ (R08210, EC 1.17.7.4). Catalysed by 4-hydroxy-3-methylbut-2-en-1-yl diphosphate reductase: Elen_1335.
* trans,trans-Farnesyl diphosphate => di-trans,poly-cis-Undecaprenyl diphosphate. trans,trans-Farnesyl diphosphate + 8 Isopentenyl diphosphate <=> di-trans,poly-cis-Undecaprenyl diphosphate + 8 Diphosphate (R06447, EC 2.5.1.31). Catalysed by undecaprenyl diphosphate synthase: Elen_2471.

## Compounds on the reference map, across all species
Pyruvate; Acetyl-CoA; D-Glyceraldehyde 3-phosphate; Isopentenyl diphosphate; Dimethylallyl diphosphate; Acetoacetyl-CoA; Geranyl diphosphate; Geranylgeranyl diphosphate; (S)-3-Hydroxy-3-methylglutaryl-CoA; (R)-Mevalonate; trans,trans-Farnesyl diphosphate; Dolichyl diphosphate; (R)-5-Phosphomevalonate; (2E,6E)-Farnesol; (R)-5-Diphosphomevalonate; all-trans-Hexaprenyl diphosphate; cis-1,4-Polyisoprene; 2-trans,6-trans-Farnesal; all-trans-Nonaprenyl diphosphate; all-trans-Octaprenyl diphosphate; all-trans-Heptaprenyl diphosphate; Protein C-terminal S-farnesyl-L-cysteine; di-trans,poly-cis-Undecaprenyl diphosphate; Protein C-terminal S-farnesyl-L-cysteine methyl ester; Phytyl diphosphate; ditrans,polycis-Polyprenyl diphosphate; 2-C-Methyl-D-erythritol 4-phosphate; 4-(Cytidine 5'-diphospho)-2-C-methyl-D-erythritol; 2-Phospho-4-(cytidine 5'-diphospho)-2-C-methyl-D-erythritol; 1-Deoxy-D-xylulose 5-phosphate; 2-C-Methyl-D-erythritol 2,4-cyclodiphosphate; 1-Hydroxy-2-methyl-2-butenyl 4-diphosphate; Isoprene; 2-cis,6-trans-Farnesyl diphosphate; all-trans-Decaprenyl diphosphate; trans,octacis-Decaprenyl diphosphate; Farnesylcysteine; 2-cis,6-cis-Farnesyl diphosphate; tritrans,heptacis-Undecaprenyl diphosphate; trans,polycis-Polyprenyl diphosphate; S-Farnesyl protein; trans,trans-Farnesyl phosphate
